Pathway: Two-component system - Actinotignum schaalii
KEGG pathway asg02020
Organism: Actinotignum schaalii (Prokaryotes > Bacteria > Actinomycetota > Actinotignum)
Derived from the reference map by orthology, which does not show that the pathway is active here.
Class: Environmental Information Processing > Signal transduction

Two-component signal transduction systems enable bacteria to sense, respond, and adapt to changes in their environment or in their intracellular state. Each two-component system consists of a sensor protein-histidine kinase (HK) and a response regulator (RR). In the prototypical two-component pathway, the sensor HK phosphorylates its own conserved His residue in response to a signal(s) in the environment. Subsequently, the phosphoryl group of HK is transferred onto a specific Asp residue on the RR. The activated RR can then effect changes in cellular physiology, often by regulating gene expression. Two-component pathways thus often enable cells to sense and respond to stimuli by inducing changes in transcription.

[Interactions and regulation (reference wiring, genes placed by orthology)]
  FB03_05085 [regX3] induces expression of FB03_05695 [pstS].
  CO is linked to FB03_02830 [devS] (relation type not given).
  FB03_02830 [devS] activates FB03_02835 [devR] by phosphorylation.
  Nitric oxide is linked to FB03_02830 [devS] (relation type not given).
  FB03_04110 [mtrA] induces expression of FB03_06590 [dnaA].

[Genes]
  FB03_05085: XRE family transcriptional regulator [K07776]
  FB03_05695: phosphate ABC transporter substrate-binding protein [K02040]
  FB03_04110: transcriptional regulator [K07670]
  FB03_06590: chromosomal replication initiator protein DnaA [K02313]
  FB03_06190: iron-binding protein [K11601]
  FB03_06180: membrane protein [K11602]
  FB03_08935: malate dehydrogenase [K00027; EC 1.1.1.38]
  FB03_07685: transcriptional regulator [K07684]
  FB03_00245: MerR family transcriptional regulator [K07693]
  FB03_02830: hypothetical protein [K07682; EC 2.7.13.3]
  FB03_02835: LuxR family transcriptional regulator [K07695]
  FB03_05270: pilus assembly protein CpaF [K02283; EC 7.4.2.8]
  FB03_01280: glutamine synthetase [K01915; EC 6.3.1.2]
  FB03_01290: glutamine synthetase [K01915; EC 6.3.1.2]
  FB03_09020: acetyl-CoA acetyltransferase [K00626; EC 2.3.1.9]
  FB03_05290: Crp/Fnr family transcriptional regulator [K10914]
  FB03_02810: cytochrome BD ubiquinol oxidase subunit I [K00425; EC 7.1.1.7]
  FB03_02815: cytochrome C oxidase assembly protein [K00426; EC 7.1.1.7]
  FB03_06045: phosphotyrosine protein phosphatase [K25307; EC 3.1.3.48]

[Compounds on the reference map, across all species]
Oxygen; Orthophosphate; L-Glutamate; D-Glucose; Manganese; Oxaloacetate; Zinc cation; Succinate; L-Aspartate; L-Glutamine; Copper; Nitrite; D-Glucose 6-phosphate; Fumarate; (S)-Malate; Citrate; Acetoacetate; CO; Potassium cation; Nitrate; Hydrogen; Nickel; Magnesium cation; Ubiquinone; Nitric oxide; L-Noradrenaline; Nitrogen; L-Adrenaline; Menaquinone; L-Fucose; Trimethylamine N-oxide; Bacitracin; Tetrathionate; (3R)-3-Hydroxydodecanoyl-[acyl-carrier protein]; 2-Demethylmenaquinone; Fe-enterobactin; Vancomycin; Lead; Polymyxin B; N-(3-(S)-Hydroxybutyryl)homoserine lactone; 3-Hydroxy-palmitic acid methyl ester; Ramoplanin A2; Colistin sulfate; Fe3+; AI-2; 3',5'-Cyclic diGMP; CAI-1; 12-Methyltetradecanoic acid; cis-11-Methyl-2-dodecenoic acid; AIP-1; CSP; AIP-2; AIP-3; AIP-4; AgrD1 peptide

[Related pathways]
  Oxidative phosphorylation; Peptidoglycan biosynthesis; Nitrogen metabolism; Flagellar assembly; Bacterial secretion system
